A KEGG organism pathway
Organism: Archaeoglobus sulfaticallidus (Prokaryotes > Archaea > Methanobacteriota > Archaeoglobus)
Derived from the reference map by orthology, which does not show that the pathway is active here.

Interactions and regulation (reference wiring, genes placed by orthology)
Key: -> activation, -| inhibition, => induced expression, =| repressed expression, --- binding, -+- dissociation, ..> indirect effect, -/- lost interaction, ... state change.
Asulf_01715 [MMAB] -> Cob(II)alamin (binding/association)
Cobamide coenzyme --- Asulf_01716 [MMAA]

Genes
Asulf_01715: ATP:cob(I)alamin adenosyltransferase [K00798; EC 2.5.1.17]
Asulf_01716: LAO/AO transport system ATPase [K07588; EC 3.6.5.-]

This pathway is Cobalamin transport and metabolism - Archaeoglobus sulfaticallidus.
KEGG pathway ast04980
Class: Organismal Systems > Digestive system
